Organism: Digitaria exilis
Source: MapMan bin assignment (PLAZA 5.0)

Genes assigned to this bin (4):
Dexi2A01G0022400, Dexi2B01G0020920, Dexi5A01G0034370, Dexi5B01G0034440

MapMan bin: Cell cycle organisation > cell cycle control > cyclin-dependent regulation > cyclin activities > cyclin (CYCC)
Identifier: 13.1.1.1.3
Parent bin: Cell cycle organisation > cell cycle control > cyclin-dependent regulation > cyclin activities
